Carbohydrate-active enzymes of one genome, by CAZy family (locus or protein name [GenBank protein]).
Glycoside Hydrolases (GH) in 16 proteins; GlycosylTransferases (GT) in 29 proteins; Polysaccharide Lyases (PL) in 4 proteins; Carbohydrate Esterases (CE) in 2 proteins; Carbohydrate-Binding Modules (CBM) in 5 proteins

GH3
  HNQ27_11865 (BglX) [QNH08122.1]
  HNQ27_21045 (NagZ) [QNH05129.1]
GH13
  HNQ27_10905 (GtfA) [QNH07937.1]
GH23
  HNQ27_03455 [QNH06531.1]
  HNQ27_10725 (MltF) [QNH07904.1]
  HNQ27_21120 [QNH05144.1]
  HNQ27_17885 [QNH04545.1]
GH23+CBM50+CBM50+CBM50
  HNQ27_18415 [QNH04649.1]
GH33
  HNQ27_03905 [QNH06620.1]
GH39
  HNQ27_11735 [QNH08096.1]
GH73
  HNQ27_13810 (FlgJ) [QNH03800.1]
GH103
  HNQ27_08840 (MltB) [QNH07558.1]
  HNQ27_08870 [QNH07564.1]
GH186
  HNQ27_11870 [QNH08304.1]
GHnc
  HNQ27_20835 (MltG) [QNH05089.1]
  HNQ27_08845 [QNH07559.1]
GT2
  HNQ27_11875 (MdoH) [QNH08123.1]
  HNQ27_14720 [QNH03972.1]
  HNQ27_01505 [QNH06158.1]
  HNQ27_23945 [QNH05684.1]
  HNQ27_13575 [QNH03757.1]
  HNQ27_01295 [QNH06117.1]
  HNQ27_13890 [QNH03814.1]
  HNQ27_19525 [QNH04849.1]
GT4
  HNQ27_01310 [QNH06119.1]
  HNQ27_19730 [QNH04888.1]
  HNQ27_19515 [QNH04847.1]
  HNQ27_01340 [QNH06125.1]
  HNQ27_24040 [QNH05702.1]
  HNQ27_01300 [QNH06118.1]
GT9
  HNQ27_01345 (RfaC) [QNH06126.1]
  HNQ27_01350 (WaaF) [QNH06127.1]
GT19
  HNQ27_12875 (LpxB) [QNH03626.1]
GT20
  HNQ27_12395 (GgpS) [QNH08220.1]
GT28
  HNQ27_24305 (MurG) [QNH05753.1]
GT30
  HNQ27_01190 (WaaA) [QNH06097.1]
GT41
  HNQ27_23370 [QNH05574.1]
GT51
  HNQ27_00445 (PbpC) [QNH08223.1]
  HNQ27_06825 (MtgA) [QNH07180.1]
  HNQ27_10025 (MrcB) [QNH07782.1]
  HNQ27_01730 [QNH06200.1]
GT104
  HNQ27_16475 (EarP) [QNH04284.1]
GT119
  HNQ27_24310 (FtsW) [QNH05754.1]
  HNQ27_08835 (RodA) [QNH08274.1]
GT121
  HNQ27_01280 [QNH06115.1]
PL5
  HNQ27_13535 [QNH03749.1]
  HNQ27_23975 [QNH05689.1]
PL7
  HNQ27_13525 [QNH03747.1]
  HNQ27_16395 [QNH04271.1]
CE4
  HNQ27_14280 (PuuE) [QNH03892.1]
CE11
  HNQ27_24275 [QNH05747.1]
CBM50
  HNQ27_01085 [QNH06077.1]
  HNQ27_02350 (LysM) [QNH06319.1]
  HNQ27_12970 [QNH03644.1]
  HNQ27_04170 [QNH06673.1]

Name of this entry: Pseudomonas sp. B11D7D.